Nucleotide excision repair - Shewanella baltica OS195
KEGG pathway sbn03420
Organism: Shewanella baltica OS195 (Prokaryotes > Bacteria > other Gammaproteobacteria > Shewanella)
The steps and any description are KEGG's general ones. This genome's genes are matched to them by orthology.
Class: Genetic Information Processing > Replication and repair

Genes
  Sbal195_2511: transcription-repair coupling factor [K03723; EC 5.6.2.4]
  Sbal195_0579: excinuclease ABC, A subunit [K03701]
  Sbal195_2159: excinuclease ABC, B subunit [K03702]
  Sbal195_2676: excinuclease ABC, C subunit [K03703]
  Sbal195_4015: DNA helicase II [K03657; EC 5.6.2.4]
  Sbal195_4485: DNA polymerase I [K02335; EC 2.7.7.7]
  Sbal195_2758: DNA ligase, NAD-dependent [K01972; EC 6.5.1.2]
  Sbal195_0376: ERCC4 domain protein [K10848; EC 3.1.-.-]
